Pyridoxine 5'-phosphate biosynthesis in Halomonas urmiana

Class: Cofactor biosynthesis. Proteins placed by automatic annotation (unreviewed entries).

Sub-pathway: pyridoxine 5'-phosphate from D-erythrose 4-phosphate
Step 2 of 5: 4-phosphoerythronate dehydrogenase (EC 1.1.1.290). Genes: pdxB (FEI13_17165, A0A5R8M948)
  4-phospho-D-erythronate + NAD(+) = (R)-3-hydroxy-2-oxo-4-phosphooxybutanoate + NADH + H(+) [RHEA:18829]
Step 3 of 5: phosphoserine transaminase (EC 2.6.1.52). Genes: serC (FEI13_03885, A0A5R8ML57)
  4-(phosphooxy)-L-threonine + 2-oxoglutarate = (R)-3-hydroxy-2-oxo-4-phosphooxybutanoate + L-glutamate [RHEA:16573]
  O-phospho-L-serine + 2-oxoglutarate = 3-phosphooxypyruvate + L-glutamate [RHEA:14329]
Step 4 of 5: 4-hydroxythreonine-4-phosphate dehydrogenase (EC 1.1.1.262). Genes: pdxA (FEI13_07915, A0A5R8MI44)
  4-(phosphooxy)-L-threonine + NAD(+) = 3-amino-2-oxopropyl phosphate + CO2 + NADH [RHEA:32275]
Step 5 of 5: pyridoxine 5'-phosphate synthase (EC 2.6.99.2). Genes: pdxJ (FEI13_09200, A0A5R8MHI8)
  3-amino-2-oxopropyl phosphate + 1-deoxy-D-xylulose 5-phosphate = pyridoxine 5'-phosphate + phosphate + 2 H2O + H(+) [RHEA:15265]
